Organism: Nitrosomonas halophila. Proteins placed by automatic annotation (unreviewed entries).

Member: fructose-bisphosphatase (EC 3.1.3.11); fructose-bisphosphate aldolase (EC 4.1.2.13). Genes: fbp (SAMN05421881_11104, A0A1H3PS13)
  beta-D-fructose 1,6-bisphosphate + H2O = beta-D-fructose 6-phosphate + phosphate [RHEA:11064]
  beta-D-fructose 1,6-bisphosphate = D-glyceraldehyde 3-phosphate + dihydroxyacetone phosphate [RHEA:14729]
Member: pyruvate, water dikinase (EC 2.7.9.2). Genes: SAMN05421881_100748 (A0A1H3E8D4)
  pyruvate + ATP + H2O = phosphoenolpyruvate + AMP + phosphate + 2 H(+) [RHEA:11364]
Member: glucose-6-phosphate isomerase (EC 5.3.1.9). Genes: pgi (SAMN05421881_101460, A0A1H3GAR5)
  alpha-D-glucose 6-phosphate = beta-D-fructose 6-phosphate [RHEA:11816]
Member: triose-phosphate isomerase (EC 5.3.1.1). Genes: tpiA (SAMN05421881_10038, A0A1H3CH10)
  D-glyceraldehyde 3-phosphate = dihydroxyacetone phosphate [RHEA:18585]

Pathway: gluconeogenesis (carbohydrate biosynthesis) in Nitrosomonas halophila.
